Murein Recycling in Stenotrophomonas chelatiphaga DSM 21508
Subsystem of EMBL GEMs Stenotrophomonas chelatiphaga DSM 21508, a genome-scale metabolic model of Stenotrophomonas chelatiphaga DSM 21508. It holds 23 reactions and 16 genes.
The model file names no subsystems; reactions are grouped by the subsystem or pathway that their identifiers have in BiGG, VMH, KEGG or MetaCyc, so a group may be only a fragment of its pathway.

1. Murein D,D-endopeptidase (murein4px4px4p) (periplasm) (MDDEP4pp)
   H2O + Three disacharide linked murein units (tetrapeptide crosslinked tetrapeptide (A2pm->D-ala) & tetrapeptide corsslinked tetrapeptide (A2pm->D-ala)) (middle of chain) -> Three disacharide linked murein units (tetrapeptide crosslinked tetrapeptide (A2pm->D-ala), one uncrosslinked tetrapaptide) (middle of chain)  (periplasm)

2. Murein lytic transglycosylase (murein4px4p4p) (periplasm) (MLTGY4pp)
   Three disacharide linked murein units (tetrapeptide crosslinked tetrapeptide (A2pm->D-ala), one uncrosslinked tetrapaptide) (middle of chain) -> N-Acetyl-D-glucosamine(anhydrous)N-Acetylmuramyl-tetrapeptide + Two disacharide linked murein units, tetrapeptide corsslinked tetrapeptide (A2pm->D-ala) (middle of chain)  (periplasm)
   Genes: WP_057508442.1 or WP_057509329.1 or WP_057687259.1 or WP_083491868.1

3. N-Acetyl-D-glucosamine(anhydrous)N-Acetylmuramyl-tetrapeptide amidase (periplasm) (AGM4PApp)
   N-Acetyl-D-glucosamine(anhydrous)N-Acetylmuramyl-tetrapeptide + H2O -> L-alanine-D-glutamate-meso-2,6-diaminoheptanedioate-D-alanine + N-Acetyl-D-glucosamine(anhydrous)N-Acetylmuramic acid  (periplasm)
   Genes: WP_057507991.1

4. GlcNAc-anhMurNAc transport in via proton symport (periplasm) (AGMt2pp)
   N-Acetyl-D-glucosamine(anhydrous)N-Acetylmuramic acid [periplasm] + H+ [periplasm] -> N-Acetyl-D-glucosamine(anhydrous)N-Acetylmuramic acid [cytosol] + H+ [cytosol]
   Genes: WP_057687538.1

5. N-Acetyl-D-glucosamine(anhydrous)N-Acetylmuramyl beta -1,4-N-acetylglucosaminidase (AGMH)
   N-Acetyl-D-glucosamine(anhydrous)N-Acetylmuramic acid + H2O -> N-Acetyl-D-glucosamine + 1,6-anhydrous-N-Acetylmuramate  (cytosol)
   Genes: WP_057507288.1

6. N-acetylglucosamine kinase (ACGAMK), EC 2.7.1.59
   N-Acetyl-D-glucosamine + ATP -> N-Acetyl-D-glucosamine 6-phosphate + ADP + H+  (cytosol)

7. 1,6-anhydrous-N-Acetylmuramate kinase (ANHMK)
   1,6-anhydrous-N-Acetylmuramate + ATP + H2O -> N-acetylmuramate 6-phosphate + ADP + H+  (cytosol)
   Genes: WP_057687536.1

8. GlcNAc-anhMurNAc tetrapeptide transport in via proton symport (periplasm) (AGM4Pt2pp)
   N-Acetyl-D-glucosamine(anhydrous)N-Acetylmuramyl-tetrapeptide [periplasm] + H+ [periplasm] -> N-Acetyl-D-glucosamine(anhydrous)N-Acetylmuramyl-tetrapeptide [cytosol] + H+ [cytosol]
   Genes: WP_057687538.1

9. N-Acetyl-D-glucosamine(anhydrous)N-Acetylmuramyl-tetrapeptide amidase (AGM4PA)
   N-Acetyl-D-glucosamine(anhydrous)N-Acetylmuramyl-tetrapeptide + H2O -> L-alanine-D-glutamate-meso-2,6-diaminoheptanedioate-D-alanine + N-Acetyl-D-glucosamine(anhydrous)N-Acetylmuramic acid  (cytosol)
   Genes: WP_057509239.1

10. UDP-N-acetylmuramate:L-alanyl-gamma-D-glutamyl-meso-diaminopimelate-D-alanine ligase (UM4PL)
   L-alanine-D-glutamate-meso-2,6-diaminoheptanedioate-D-alanine + ATP + UDP-N-acetylmuramate -> ADP + H+ + Phosphate + UDP-N-acetylmuramoyl-L-alanyl-D-gamma-glutamyl-meso-2,6-diaminopimelate-D-alanine  (cytosol)
   Genes: WP_057509189.1

11. UDP-N-acetylmuramoyl-L-alanyl-D-gamma-glutamyl-meso-2,6-diaminopimelate-D-alanine L,D-carboxypeptidase (UM4PCP)
   H2O + UDP-N-acetylmuramoyl-L-alanyl-D-gamma-glutamyl-meso-2,6-diaminopimelate-D-alanine -> D-Alanine + UDP-N-acetylmuramoyl-L-alanyl-D-gamma-glutamyl-meso-2,6-diaminopimelate  (cytosol)

12. N-Acetyl-D-glucosamine(anhydrous)N-Acetylmuramyl-tetrapeptide beta -1,4-N-acetylglucosaminidase (AGM4PH)
   N-Acetyl-D-glucosamine(anhydrous)N-Acetylmuramyl-tetrapeptide + H2O -> N-Acetyl-D-glucosamine + 1,6-anhydrous-N-Acetylmuramyl-tetrapeptide  (cytosol)
   Genes: WP_057507288.1

13. Anhydrous-N-Acetylmuramyl-tetrapeptide amidase (AM4PA)
   1,6-anhydrous-N-Acetylmuramyl-tetrapeptide + H2O -> L-alanine-D-glutamate-meso-2,6-diaminoheptanedioate-D-alanine + 1,6-anhydrous-N-Acetylmuramate  (cytosol)
   Genes: WP_057509239.1

14. Murein D,D-endopeptidase (murein4px4p) (periplasm) (MDDEP1pp)
   H2O + Two disacharide linked murein units, tetrapeptide corsslinked tetrapeptide (A2pm->D-ala) (middle of chain) -> Two linked disacharide tetrapeptide murein units (uncrosslinked, middle of chain)  (periplasm)

15. Murein lytic transglycosylase (murein4p4p) (periplasm) (MLTGY1pp)
   Two linked disacharide tetrapeptide murein units (uncrosslinked, middle of chain) -> 2 N-Acetyl-D-glucosamine(anhydrous)N-Acetylmuramyl-tetrapeptide  (periplasm)
   Genes: WP_057508442.1 or WP_057509329.1 or WP_057687259.1 or WP_083491868.1

16. Murein L,D-endopeptidase (murein5px3p) (periplasm) (MLDEP2pp)
   H2O + Two disacharide linked murein units, pentapeptide corsslinked tripeptide (A2pm->A2pm) (middle of chain) -> Two linked disacharide pentapeptide and tripeptide murein units (uncrosslinked, middle of chain)  (periplasm)
   Genes: WP_057506988.1 or WP_057507468.1 or WP_057507816.1 or WP_057509251.1 or WP_057687189.1 or WP_057687535.1

17. Murein lytic transglycosylase (murein4p3p) (periplasm) (MLTGY2pp)
   Two linked disacharide tetrapeptide and tripeptide murein units (uncrosslinked, middle of chain) -> N-Acetyl-D-glucosamine(anhydrous)N-Acetylmuramyl-tripeptide + N-Acetyl-D-glucosamine(anhydrous)N-Acetylmuramyl-tetrapeptide  (periplasm)
   Genes: WP_057508442.1 or WP_057509329.1 or WP_057687259.1 or WP_083491868.1

18. GlcNAc-anhMurNAc tripeptide transport in via proton symport (periplasm) (AGM3Pt2pp)
   N-Acetyl-D-glucosamine(anhydrous)N-Acetylmuramyl-tripeptide [periplasm] + H+ [periplasm] -> N-Acetyl-D-glucosamine(anhydrous)N-Acetylmuramyl-tripeptide [cytosol] + H+ [cytosol]
   Genes: WP_057687538.1

19. N-Acetyl-D-glucosamine(anhydrous)N-Acetylmuramyl-tripeptide amidase (AGM3PA)
   N-Acetyl-D-glucosamine(anhydrous)N-Acetylmuramyl-tripeptide + H2O -> L-alanine-D-glutamate-meso-2,6-diaminoheptanedioate + N-Acetyl-D-glucosamine(anhydrous)N-Acetylmuramic acid  (cytosol)
   Genes: WP_057509239.1

20. UDP-N-acetylmuramate:L-alanyl-gamma-D-glutamyl-meso-diaminopimelate ligase (UM3PL)
   L-alanine-D-glutamate-meso-2,6-diaminoheptanedioate + ATP + UDP-N-acetylmuramate -> ADP + H+ + Phosphate + UDP-N-acetylmuramoyl-L-alanyl-D-gamma-glutamyl-meso-2,6-diaminopimelate  (cytosol)
   Genes: WP_057509189.1

21. N-Acetyl-D-glucosamine(anhydrous)N-Acetylmuramyl-tripeptide beta -1,4-N-acetylglucosaminidase (AGM3PH)
   N-Acetyl-D-glucosamine(anhydrous)N-Acetylmuramyl-tripeptide + H2O -> N-Acetyl-D-glucosamine + 1,6-anhydrous-N-Acetylmuramyl-tripeptide  (cytosol)
   Genes: WP_057507288.1

22. Anhydrous-N-Acetylmuramyl-tripeptide amidase (AM3PA)
   1,6-anhydrous-N-Acetylmuramyl-tripeptide + H2O -> L-alanine-D-glutamate-meso-2,6-diaminoheptanedioate + 1,6-anhydrous-N-Acetylmuramate  (cytosol)
   Genes: WP_057509239.1

23. Murein lytic transglycosylase (murein3p3p) (periplasm) (MLTGY3pp)
   Two linked disacharide tripeptide murein units (uncrosslinked, middle of chain) -> 2 N-Acetyl-D-glucosamine(anhydrous)N-Acetylmuramyl-tripeptide  (periplasm)
   Genes: WP_057508442.1 or WP_057509329.1 or WP_057687259.1 or WP_083491868.1